EMBL GEMs Onion yellows phytoplasma OY M onion yellows: Oxidative Phosphorylation
Organism: Onion yellows phytoplasma OY M onion yellows
7 reactions and 1 gene.
The model file names no subsystems; reactions are grouped by the subsystem or pathway that their identifiers have in BiGG, VMH, KEGG or MetaCyc, so a group may be only a fragment of its pathway.

1. ATP synthase (four protons for one ATP) (periplasm) (ATPS4rpp), EC 3.6.3.14
   ADP [cytosol] + Phosphate [cytosol] + 4 H+ [periplasm] => ATP [cytosol] + 3 H+ [cytosol] + H2O [cytosol]

2. Calcium transport via ABC system (CA2abc), EC 3.6.3.8
   ATP [cytosol] + H2O [cytosol] + Calcium [extracellular space] => ADP [cytosol] + Calcium [cytosol] + H+ [cytosol] + Phosphate [cytosol]
   Genes: WP_011160561.1

3. Cytochrome oxidase bo3 (ubiquinol-8: 4 protons) (periplasm) (CYTBO3_4pp)
   4 H+ [cytosol] + 0.5 O2 [cytosol] + Ubiquinol-8 [cytosol] => H2O [cytosol] + Ubiquinone-8 [cytosol] + 4 H+ [periplasm]

4. Formate dehydrogenase (quinone-8) (periplasm) (FDH4pp_1), EC 1.2.2.1
   2 H+ [cytosol] + Ubiquinone-8 [cytosol] + Formate [periplasm] => CO2 [cytosol] + Ubiquinol-8 [cytosol] + H+ [periplasm]

5. Nitrate reductase (Ubiquinol-8) (periplasm) (NO3R1pp)
   2 H+ [cytosol] + Nitrate [cytosol] + Ubiquinol-8 [cytosol] => H2O [cytosol] + Nitrite [cytosol] + Ubiquinone-8 [cytosol] + 2 H+ [periplasm]

6. Nitrite Reductase (NADH) (NTRIR2x), EC 1.7.1.4
   5 H+ + 3 Nicotinamide adenine dinucleotide - reduced + Nitrite => 2 H2O + 3 Nicotinamide adenine dinucleotide + Ammonium  (cytosol)

7. Thioredoxin reductase (NADPH) (TRDR), EC 1.8.1.9
   H+ + Nicotinamide adenine dinucleotide phosphate - reduced + Oxidized thioredoxin => Nicotinamide adenine dinucleotide phosphate + Reduced thioredoxin  (cytosol)